Pathway: Glycine, serine and threonine metabolism - Crocosphaera subtropica
KEGG pathway cyt00260
Organism: Crocosphaera subtropica (Prokaryotes > Bacteria > Cyanobacteriota > Crocosphaera)
Genes are placed on KEGG's reference pathway by orthology. The organism may not use every step.
Class: Metabolism > Amino acid metabolism

Threonine biosynthesis, aspartate => homoserine => threonine (module M00018, complete in this genome)
Step 1: L-Aspartate => 4-Phospho-L-aspartate. ATP + L-Aspartate <=> ADP + 4-Phospho-L-aspartate (R00480, EC 2.7.2.4). Catalysed by aspartate kinase: lysC (cce_4512).
Step 2: 4-Phospho-L-aspartate => L-Aspartate 4-semialdehyde. L-Aspartate 4-semialdehyde + Orthophosphate + NADP+ <=> 4-Phospho-L-aspartate + NADPH + H+ (R02291, EC 1.2.1.11). Catalysed by aspartate-semialdehyde dehydrogenase: asd (cce_0293).
Step 3: L-Aspartate 4-semialdehyde <=> L-Homoserine. L-Homoserine + NAD+ <=> L-Aspartate 4-semialdehyde + NADH + H+ (R01773, EC 1.1.1.3). Catalysed by homoserine dehydrogenase: thrA (cce_2359). Alternatively: L-Homoserine + NADP+ <=> L-Aspartate 4-semialdehyde + NADPH + H+ (R01775, EC 1.1.1.3). Catalysed by homoserine dehydrogenase: thrA.
Step 4: L-Homoserine => O-Phospho-L-homoserine. ATP + L-Homoserine <=> ADP + O-Phospho-L-homoserine (R01771, EC 2.7.1.39). Catalysed by homoserine kinase: thrB (cce_0510).
Step 5: O-Phospho-L-homoserine => L-Threonine. O-Phospho-L-homoserine + H2O <=> L-Threonine + Orthophosphate (R01466, EC 4.2.3.1). Catalysed by threonine synthase: thrC1 (cce_1455), thrC (cce_2446).

Glycine cleavage system (module M00621, complete in this genome)
Step 1: Glycine + Lipoylprotein <=> [Protein]-S8-aminomethyldihydrolipoyllysine + CO2 (R03425, EC 1.4.4.2). Catalysed by glycine cleavage system P protein (glycine dehydrogenase): gcvP (cce_2609).
Step 2: [Protein]-S8-aminomethyldihydrolipoyllysine + Tetrahydrofolate <=> Dihydrolipoylprotein + 5,10-Methylenetetrahydrofolate + Ammonia (R04125, EC 2.1.2.10). Catalysed by glycine cleavage system T protein (aminomethyltransferase): gcvT (cce_4346).
Step 3: Dihydrolipoylprotein => Lipoylprotein. Dihydrolipoylprotein + NAD+ <=> Lipoylprotein + NADH + H+ (R03815, EC 1.8.1.4). Catalysed by dihydrolipoyl dehydrogenase: lpdA (cce_0735).
Step 4: From the substrate of step 2: Glycine + Tetrahydrofolate => Ammonia + 5,10-Methylenetetrahydrofolate. Glycine + Tetrahydrofolate + NAD+ <=> 5,10-Methylenetetrahydrofolate + Ammonia + CO2 + NADH + H+ (R01221, EC 1.4.1.27). Catalysed by glycine cleavage system P protein (glycine dehydrogenase): gcvP; dihydrolipoyl dehydrogenase: lpdA; glycine cleavage system T protein (aminomethyltransferase): gcvT; glycine cleavage system H protein: gcvH (cce_2643).

Further reactions
  Glycine <=> L-Serine. 5,10-Methylenetetrahydrofolate + Glycine + H2O <=> Tetrahydrofolate + L-Serine (R00945, EC 2.1.2.1). Catalysed by glycine hydroxymethyltransferase: glyA (cce_3951).
  3-Phospho-D-glycerate <=> 3-Phosphonooxypyruvate. 3-Phospho-D-glycerate + NAD+ <=> 3-Phosphonooxypyruvate + NADH + H+ (R01513, EC 1.1.1.95). Catalysed by D-3-phosphoglycerate dehydrogenase / 2-oxoglutarate reductase: serA (cce_2134).
  Glycine <=> Glyoxylate. Glycine + 2-Oxoglutarate <=> Glyoxylate + L-Glutamate (R00372, EC 2.6.1.44). Catalysed by alanine-glyoxylate transaminase / serine-glyoxylate transaminase / serine-pyruvate transaminase: cce_2871.
  L-Serine <=> Hydroxypyruvate. L-Serine + Pyruvate <=> Hydroxypyruvate + L-Alanine (R00585, EC 2.6.1.51). Catalysed by alanine-glyoxylate transaminase / serine-glyoxylate transaminase / serine-pyruvate transaminase: cce_2871.
  L-Serine <=> Glycine. L-Serine + Glyoxylate <=> Hydroxypyruvate + Glycine (R00588, EC 2.6.1.45). Catalysed by alanine-glyoxylate transaminase / serine-glyoxylate transaminase / serine-pyruvate transaminase: cce_2871.
  L-Serine => L-Tryptophan. L-Serine + Indoleglycerol phosphate <=> L-Tryptophan + D-Glyceraldehyde 3-phosphate + H2O (R02722, EC 4.2.1.20). Catalysed by tryptophan synthase alpha chain: trpA (cce_2130); tryptophan synthase beta chain: trpB (cce_3134).
  D-Glycerate => 3-Phospho-D-glycerate. ATP + D-Glycerate <=> ADP + 3-Phospho-D-glycerate (R01514, EC 2.7.1.31). Catalysed by D-glycerate 3-kinase: cce_2521.
  2-Phospho-D-glycerate <=> 3-Phospho-D-glycerate (R01518, EC 5.4.2.11, 5.4.2.12). Catalysed by 2,3-bisphosphoglycerate-dependent phosphoglycerate mutase: gpmA (cce_1542), cce_5176; 2,3-bisphosphoglycerate-independent phosphoglycerate mutase: gpmI (cce_1789).

Modules complete in this genome
  Threonine biosynthesis, aspartate => homoserine => threonine (M00018)
  Glycine cleavage system (M00621)
